Organism: Actinomyces weissii. Proteins placed by automatic annotation (unreviewed entries).

Sub-pathway: 1-deoxy-D-xylulose 5-phosphate from D-glyceraldehyde 3-phosphate and pyruvate
Step 1 of 1: 1-deoxy-D-xylulose-5-phosphate synthase (EC 2.2.1.7). Genes: dxs (JG540_04780, A0A7T7MC28)
  D-glyceraldehyde 3-phosphate + pyruvate + H(+) = 1-deoxy-D-xylulose 5-phosphate + CO2 [RHEA:12605]

Pathway: 1-deoxy-D-xylulose 5-phosphate biosynthesis (metabolic intermediate biosynthesis) in Actinomyces weissii.
